Organism: Stanieria cyanosphaera PCC 7437, genome GCF_000317575.1 (Cyanobacteriota); 17 of 46 orthologous groups of one pathway present.

- Cas3, CRISPR-Cas type I system-associated endonuclease/helicase Cas3 (COG1203): STA7437_RS13230 (WP_015193896.1, 760 aa)
- Cmr4, CRISPR-Cas system type III CMR-effector complex subunit Cmr4, RAMP superfamily Cas7 group (COG1336): STA7437_RS02250 (WP_015191743.1, 265 aa)
- Cas2, CRISPR/Cas system-associated endoribonuclease Cas2 (COG1343): STA7437_RS02265 (WP_015191745.1, 113 aa), STA7437_RS13205 (WP_015193891.1, 97 aa), STA7437_RS22255 (WP_015211897.1, 91 aa)
- Cas10, CRISPR/Cas system-associated protein Cas10, large subunit of type III CRISPR-Cas systems, contains HD superfamily nuclease domain (COG1353): STA7437_RS02260 (WP_245562068.1, 780 aa)
- Cmr1, CRISPR-Cas system type III CMR-effector complex subunit Cmr1, RAMP superfamily Cas7 group (COG1367): STA7437_RS02240 (WP_015191741.1, 654 aa)
- Cas4, CRISPR/Cas system-associated exonuclease Cas4, RecB family (COG1468): STA7437_RS13210 (WP_015193892.1, 552 aa), STA7437_RS22265 (WP_015211899.1, 196 aa)
- Cas1, CRISPR-Cas system-associated integrase Cas1 (COG1518): STA7437_RS02225 (WP_015191739.1, 330 aa), STA7437_RS13210 (WP_015193892.1, 552 aa), STA7437_RS22260 (WP_015211898.1, 335 aa)
- Cmr6, CRISPR/Cas system CMR subunit Cmr6, Cas7 group, RAMP superfamily (COG1604): STA7437_RS02240 (WP_015191741.1, 654 aa)
- Cas5, CRISPR/Cas system-associated protein Cas5, RAMP superfamily (COG1688): STA7437_RS13215 (WP_015193893.1, 212 aa)
- Cmr3, CRISPR-Cas system type III CMR-effector complex subunit Cmr3, RAMP superfamily Cas5 group (COG1769): STA7437_RS02255 (WP_015191744.1, 390 aa)
- Cas7, CRISPR-Cas system type I effector complex subunit Cas7,  RAMP superfamily (COG1857): STA7437_RS13220 (WP_015193894.1, 286 aa)
- Csa3, CRISPR-associated protein Csa3, CARF domain (COG3415): STA7437_RS10780 (WP_041619953.1, 205 aa), STA7437_RS15935 (WP_015194414.1, 183 aa), STA7437_RS23160 (WP_015212062.1, 155 aa)
- Cas6a, CRISPR/Cas system endoribonuclease Cas6, RAMP superfamily (COG5551): STA7437_RS22270 (WP_015211900.1, 274 aa)
- Cas10d, CRISPR-Cas system type I-D effector complex large subunit Cas10d/Csc3, contains HD superfamily nuclease domain (COG5930): STA7437_RS22285 (WP_015211903.1, 1158 aa)
- Cas8b3, CRISPR-Cas system type I-B effector complex large subunit Cas8b3 (COG5940): STA7437_RS13225 (WP_015193895.1, 491 aa)
- Csc1gr5, CRISPR-Cas system type I-D effector complex subunit Csc1, RAMP superfamily Cas5 group (COG5947): STA7437_RS22275 (WP_015211901.1, 234 aa)
- Csc2gr7, CRISPR-Cas system type I-D effector complex subunit Csc2, RAMP superfamily Cas7 group (COG5948): STA7437_RS22280 (WP_015211902.1, 333 aa)
Not found in this genome: Csm5 (COG1332), Csm3 (COG1337), Csm2 (COG1421), Csx1 (COG1517), Csm4 (COG1567), Cas6 (COG1583), Cas3 (COG2254), Cmr5 (COG3337), Cas9 (COG3513), Cas7 (COG3649), Csm6 (COG4006), Cas4 (COG4343), Cas12a (COG5931), Cas3f (COG5932), Cas5f (COG5933), Cas6e (COG5934), Cas6f (COG5935), Cas7f (COG5936), Cas8a4 (COG5937), Cas8b1 (COG5938), Cas8b2 (COG5939), Cas8c (COG5941), Cas8e (COG5942), Cas8f (COG5943), Cas8g1 (COG5944), Csb1gr7 (COG5945), Csb5gr5 (COG5946), Cse2gr11 (COG5949), Csx10gr5 (COG5950)

Pathway or system: CRISPR-Cas system.
